One subsystem of AGORA2 Bacillus velezensis AS433, a genome-scale metabolic model of Bacillus velezensis AS433, version 2.01: 12 reactions and 15 genes.

- Formamide + H2O => Formate + Ammonium in the cytosol. formamidase (EC 3.5.1.49), no gene assigned.
- Formate + NAD+ => CO2 + NADH in the cytosol. Formate Dehydrogenase (EC 1.2.1.2), encoded by (Bacillus_velezensis_AS433__.RAST.CDS.2601 or Bacillus_velezensis_AS433__.RAST.CDS.1289) or (Bacillus_velezensis_AS433__.RAST.CDS.4028 or Bacillus_velezensis_AS433__.RAST.CDS.2007) or Bacillus_velezensis_AS433__.RAST.CDS.3590.
- Oxidized ferredoxin + 2 L-glutamate <=> 2-Oxoglutarate + Reduced ferredoxin + L-glutamine in the cytosol. glu-L[c]:ferredoxin oxidoreductase (transaminating) (EC 1.4.7.1), encoded by Bacillus_velezensis_AS433__.RAST.CDS.677.
- H+ + L-tartrate <=> CO2 + D-glycerate in the cytosol. (R,R)-tartrate carboxy-lyase (D-glycerate-forming) (EC 4.1.1.73), encoded by Bacillus_velezensis_AS433__.RAST.CDS.586 and Bacillus_velezensis_AS433__.RAST.CDS.586.
- 2-Hydroxy-3-oxopropanoate + H+ + NADPH <=> D-glycerate + NADP+ in the cytosol. tartronate semialdehyde reductase, NADP (EC 1.1.1.60), encoded by Bacillus_velezensis_AS433__.RAST.CDS.1471.
- NAD+ + L-tartrate <=> H+ + NADH + Oxaloglycolate in the cytosol. tartrate dehydrogenase (EC 1.1.1.93), encoded by Bacillus_velezensis_AS433__.RAST.CDS.586 and Bacillus_velezensis_AS433__.RAST.CDS.586.
- NAD+ + meso-Tartrate <=> H+ + NADH + Oxaloglycolate in the cytosol. meso-Tartaric acid:NAD+ oxidoreductase (EC 1.1.1.93), encoded by Bacillus_velezensis_AS433__.RAST.CDS.586 and Bacillus_velezensis_AS433__.RAST.CDS.586.
- 2-Hydroxy-3-oxopropanoate + H+ + NADH => D-glycerate + NAD+ in the cytosol. tartronate semialdehyde reductase irreversible, encoded by Bacillus_velezensis_AS433__.RAST.CDS.1471.
- glyoxylate + H2O + NAD+ => 2 H+ + NADH + oxalate(2-) in the cytosol. Glyoxylate Oxidase, encoded by Bacillus_velezensis_AS433__.RAST.CDS.3913 or Bacillus_velezensis_AS433__.RAST.CDS.750 or Bacillus_velezensis_AS433__.RAST.CDS.2042 or Bacillus_velezensis_AS433__.RAST.CDS.2850.
- glyoxylate + H+ + NADH => glycolate + NAD+ in the cytosol. Glycolate dehydrogenase (NAD) (EC 1.1.1.26), encoded by (Bacillus_velezensis_AS433__.RAST.CDS.3379 or Bacillus_velezensis_AS433__.RAST.CDS.2006) and Bacillus_velezensis_AS433__.RAST.CDS.3379.
- glycolate + O2 => glyoxylate + Hydrogen peroxide in the cytosol. Glycolate oxidase (EC 1.1.3.15), encoded by Bacillus_velezensis_AS433__.RAST.CDS.2754 and unknown gene.
- glyoxylate + H+ + NADPH => glycolate + NADP+ in the cytosol. Glycolate Dehydrogenase (NADP) (EC 1.1.1.79), encoded by Bacillus_velezensis_AS433__.RAST.CDS.3379 and (Bacillus_velezensis_AS433__.RAST.CDS.2006 or Bacillus_velezensis_AS433__.RAST.CDS.3379).

Subsystem: Glyoxylate and dicarboxylate metabolism